D-gluconate degradation in Gymnodraco acuticeps

Class: Carbohydrate acid metabolism. Proteins placed by automatic annotation (unreviewed entries).

Member: gluconokinase (EC 2.7.1.12). Genes: LOC117558609 (A0A6P8VJL4)
  D-gluconate + ATP = 6-phospho-D-gluconate + ADP + H(+) [RHEA:19433]
